MapMan bin: Amino acid metabolism > degradation > branched-chain amino acid > branched-chain alpha-keto acid dehydrogenase complex > E1 2-oxoisovalerate dehydrogenase subcomplex > subunit alpha
Species: Avicennia marina
Database: MapMan bin assignment (PLAZA 5.0)
Identifier: 4.2.7.2.1.1
Parent bin: Amino acid metabolism > degradation > branched-chain amino acid > branched-chain alpha-keto acid dehydrogenase complex > E1 2-oxoisovalerate dehydrogenase subcomplex

Genes assigned to this bin (2):
- MSTRG.1392
- MSTRG.23463
